L-histidine biosynthesis in Ancylomarina euxina

Class: Amino-acid biosynthesis. Proteins placed by automatic annotation (unreviewed entries).

Sub-pathway: L-histidine from 5-phospho-alpha-D-ribose 1-diphosphate
Step 1 of 9: ATP phosphoribosyltransferase (EC 2.4.2.17). Genes: hisG (DWB61_05770, A0A425Y4A8)
  1-(5-phospho-beta-D-ribosyl)-ATP + diphosphate = 5-phospho-alpha-D-ribose 1-diphosphate + ATP [RHEA:18473]
Step 3 of 9: phosphoribosyl-AMP cyclohydrolase (EC 3.5.4.19); phosphoribosyl-ATP diphosphatase (EC 3.6.1.31). Genes: hisI (DWB61_05805, A0A425Y3V8)
  1-(5-phospho-beta-D-ribosyl)-5'-AMP + H2O = 1-(5-phospho-beta-D-ribosyl)-5-[(5-phospho-beta-D-ribosylamino)methylideneamino]imidazole-4-carboxamide [RHEA:20049]
  1-(5-phospho-beta-D-ribosyl)-ATP + H2O = 1-(5-phospho-beta-D-ribosyl)-5'-AMP + diphosphate + H(+) [RHEA:22828]
Step 4 of 9: 1-(5-phosphoribosyl)-5-[(5-phosphoribosylamino)methylideneamino]imidazole-4-carboxamide isomerase (EC 5.3.1.16). Genes: hisA (DWB61_05795, A0A425Y482)
  1-(5-phospho-beta-D-ribosyl)-5-[(5-phospho-beta-D-ribosylamino)methylideneamino]imidazole-4-carboxamide = 5-[(5-phospho-1-deoxy-D-ribulos-1-ylimino)methylamino]-1-(5-phospho-beta-D-ribosyl)imidazole-4-carboxamide [RHEA:15469]
Step 5 of 9: imidazole glycerol-phosphate synthase (EC 4.3.2.10). Genes: hisF (DWB61_05800, A0A425Y3Z3)
  5-[(5-phospho-1-deoxy-D-ribulos-1-ylimino)methylamino]-1-(5-phospho-beta-D-ribosyl)imidazole-4-carboxamide + L-glutamine = D-erythro-1-(imidazol-4-yl)glycerol 3-phosphate + 5-amino-1-(5-phospho-beta-D-ribosyl)imidazole-4-carboxamide + L-glutamate + H(+) [RHEA:24793]
Step 5 of 9: imidazole glycerol-phosphate synthase (EC 4.3.2.10); glutaminase (EC 3.5.1.2). Genes: hisH (DWB61_05790, A0A425Y3U9)
  5-[(5-phospho-1-deoxy-D-ribulos-1-ylimino)methylamino]-1-(5-phospho-beta-D-ribosyl)imidazole-4-carboxamide + L-glutamine = D-erythro-1-(imidazol-4-yl)glycerol 3-phosphate + 5-amino-1-(5-phospho-beta-D-ribosyl)imidazole-4-carboxamide + L-glutamate + H(+) [RHEA:24793]
  L-glutamine + H2O = L-glutamate + NH4(+) [RHEA:15889]
Step 6 of 9: imidazoleglycerol-phosphate dehydratase (EC 4.2.1.19); histidinol-phosphatase (EC 3.1.3.15). Genes: hisB (DWB61_05785, A0A425Y3W1)
  D-erythro-1-(imidazol-4-yl)glycerol 3-phosphate = 3-(imidazol-4-yl)-2-oxopropyl phosphate + H2O [RHEA:11040]
  L-histidinol phosphate + H2O = L-histidinol + phosphate [RHEA:14465]
Step 7 of 9: histidinol-phosphate transaminase (EC 2.6.1.9). Genes: hisC (DWB61_05780, A0A425Y4I4)
  L-histidinol phosphate + 2-oxoglutarate = 3-(imidazol-4-yl)-2-oxopropyl phosphate + L-glutamate [RHEA:23744]
Step 8 of 9: histidinol-phosphatase (EC 3.1.3.15). Genes: DWB61_15895 (A0A425XX87), DWB61_14970 (A0A425XXR4)
  L-histidinol phosphate + H2O = L-histidinol + phosphate [RHEA:14465]
Step 9 of 9: histidinol dehydrogenase (EC 1.1.1.23). Genes: hisD (DWB61_05775, A0A425Y417)
  L-histidinol + 2 NAD(+) + H2O = L-histidine + 2 NADH + 3 H(+) [RHEA:20641]
